Menaquinone biosynthesis in Marivibrio halodurans

Class: Quinol/quinone metabolism. Proteins placed by automatic annotation (unreviewed entries).

Sub-pathway: menaquinol from 1,4-dihydroxy-2-naphthoate
Step 2 of 2: demethylmenaquinone methyltransferase (EC 2.1.1.163); 2-methoxy-6-polyprenyl-1,4-benzoquinol methylase (EC 2.1.1.201). Genes: ubiE (KAJ83_13605, A0A8J7V4U0)
  a 2-demethylmenaquinol + S-adenosyl-L-methionine = a menaquinol + S-adenosyl-L-homocysteine + H(+) [RHEA:42640]
  a 2-methoxy-6-(all-trans-polyprenyl)benzene-1,4-diol + S-adenosyl-L-methionine = a 5-methoxy-2-methyl-3-(all-trans-polyprenyl)benzene-1,4-diol + S-adenosyl-L-homocysteine + H(+) [RHEA:28286]
